Pantothenate and CoA biosynthesis - Bucephala clangula (common goldeneye)
KEGG pathway bcla00770
Organism: Bucephala clangula (common goldeneye) (Eukaryotes > Animals > Birds > Anseriformes)
Projected from a reference pathway through KEGG orthologs, so not all of it need apply to this organism.
Only part of this genome's gene assignments is listed here.
Class: Metabolism > Metabolism of cofactors and vitamins

Reactions:
- (R)-4'-Phosphopantothenoyl-L-cysteine => Pantetheine 4'-phosphate. (R)-4'-Phosphopantothenoyl-L-cysteine <=> Pantetheine 4'-phosphate + CO2 (R03269, EC 4.1.1.36). Catalysed by phosphopantothenoylcysteine decarboxylase: PPCDC (308447887).
- Pantetheine 4'-phosphate <=> Dephospho-CoA. Dephospho-CoA + H2O <=> Pantetheine 4'-phosphate + AMP (R03036, EC 3.6.1.9). Catalysed by ectonucleotide pyrophosphatase/phosphodiesterase family member 1/3: ENPP3 (308456887), ENPP1 (308456888).
- 3-Ureidopropionate => beta-Alanine. 3-Ureidopropionate + H2O <=> beta-Alanine + CO2 + Ammonia (R00905, EC 3.5.1.6). Catalysed by beta-ureidopropionase: UPB1 (308450470).
- Pantetheine => Pantothenate. Pantetheine + H2O <=> Pantothenate + Cysteamine (R02973, EC 3.5.1.92). Catalysed by pantetheine hydrolase: LOC308451467 (308451467), LOC308456819 (308456819), LOC308456820 (308456820).
